Organism: Salvia bowleyana
Source: MapMan bin assignment (PLAZA 5.0)

Genes assigned to this bin (2):
- SalBow8G2481
- SalBow6G4962

MapMan bin: Lipid metabolism > glycerolipid biosynthesis > phosphatidylcholine > phosphotidyl-base N-methyltransferase
Identifier: 5.2.5.2
Parent bin: Lipid metabolism > glycerolipid biosynthesis > phosphatidylcholine
